Organism: Homo sapiens
Evidence: text mining, prediction, high-throughput screens or automatic expansion of pathway diagrams; not curated as such by hand

Text-mined or predicted regulation:
RPS6KA2 (Ribosomal protein S6 kinase alpha-2) acts on [this gene product] [RLIMS-P; PMID 21501342]
E2F4 (Transcription factor E2F4) regulates transcription of [this gene product] [HTRIdb, PAZAR, DoRothEA confidence D; PMID 17531812]
ESR1 (Estrogen receptor) regulates transcription of [this gene product] [HTRIdb, PAZAR, DoRothEA confidence D; PMID 18414489]
Transcription factors without a cited paper, each regulates transcription of [this gene product]: ETS1 [ARACNe-GTEx, PAZAR, DoRothEA confidence D]; FOXA1, GATA2, GATA3, HNF4A, TFAP2C [PAZAR, DoRothEA confidence D]; SPI1 [ARACNe-GTEx, ENCODE-proximal, PAZAR, DoRothEA confidence D]; ZNF165 [ReMap, DoRothEA confidence D]
Phosphorylation at Ser202 by RPS6KA2 [RLIMS-P; PMID 21501342]

Target: OSTF1
Identifier: Q92882
Protein name: Osteoclast-stimulating factor 1